A KEGG organism pathway
Organism: Desemzia incerta (Prokaryotes > Bacteria > Bacilli > Desemzia)
Projected from a reference pathway through KEGG orthologs, so not all of it need apply to this organism.

## Reaction sequence 1
1) 5-(2-Hydroxyethyl)-4-methylthiazole => 4-Methyl-5-(2-phosphooxyethyl)thiazole. ATP + 5-(2-Hydroxyethyl)-4-methylthiazole <=> ADP + 4-Methyl-5-(2-phosphooxyethyl)thiazole (R04448, EC 2.7.1.50). Catalysed by hydroxyethylthiazole kinase: thiM (QNK01_05485).
2) New starting compound: 4-Amino-5-hydroxymethyl-2-methylpyrimidine => 4-Amino-2-methyl-5-(phosphooxymethyl)pyrimidine. ATP + 4-Amino-5-hydroxymethyl-2-methylpyrimidine <=> ADP + 4-Amino-2-methyl-5-(phosphooxymethyl)pyrimidine (R03471, EC 2.7.1.49). Catalysed by hydroxymethylpyrimidine/phosphomethylpyrimidine kinase: thiD (QNK01_05490).
3) 4-Amino-2-methyl-5-(phosphooxymethyl)pyrimidine => 4-Amino-5-hydroxymethyl-2-methylpyrimidine diphosphate. ATP + 4-Amino-2-methyl-5-(phosphooxymethyl)pyrimidine <=> ADP + 4-Amino-5-hydroxymethyl-2-methylpyrimidine diphosphate (R04509, EC 2.7.4.7). Catalysed by hydroxymethylpyrimidine/phosphomethylpyrimidine kinase: thiD.
4) 4-Amino-5-hydroxymethyl-2-methylpyrimidine diphosphate + 4-Methyl-5-(2-phosphooxyethyl)thiazole => Thiamin monophosphate. 4-Amino-5-hydroxymethyl-2-methylpyrimidine diphosphate + 4-Methyl-5-(2-phosphooxyethyl)thiazole <=> Diphosphate + Thiamin monophosphate (R03223, EC 2.5.1.3). Catalysed by thiamine-phosphate pyrophosphorylase: thiE (QNK01_05495).

## Further reactions
  Adenylyl-[sulfur-carrier protein] => Thiocarboxy-[sulfur-carrier protein]. [Enzyme]-S-sulfanylcysteine + Adenylyl-[sulfur-carrier protein] + Reduced acceptor <=> AMP + Thiocarboxy-[sulfur-carrier protein] + [Enzyme]-cysteine + Acceptor (R07461, EC 2.8.1.4). Catalysed by tRNA uracil 4-sulfurtransferase: thiI (QNK01_08065).
  4-Amino-5-hydroxymethyl-2-methylpyrimidine diphosphate + 2-(2-Carboxy-4-methylthiazol-5-yl)ethyl phosphate => Thiamin monophosphate. 4-Amino-5-hydroxymethyl-2-methylpyrimidine diphosphate + 2-(2-Carboxy-4-methylthiazol-5-yl)ethyl phosphate <=> Thiamin monophosphate + Diphosphate + CO2 (R10712, EC 2.5.1.3). Catalysed by thiamine-phosphate pyrophosphorylase: thiE.
  Thiamin monophosphate => Thiamine. Thiamin monophosphate + H2O <=> Thiamine + Orthophosphate (R02135, EC 3.1.3.100). Catalysed by ribosome biogenesis GTPase / thiamine phosphate phosphatase: rsgA (QNK01_08680).
  Thiamine => Thiamin diphosphate. ATP + Thiamine <=> AMP + Thiamin diphosphate (R00619, EC 2.7.6.2). Catalysed by thiamine pyrophosphokinase: QNK01_08690.
  Thiamin diphosphate => Thiamin monophosphate. Thiamin diphosphate + H2O <=> Thiamin monophosphate + Orthophosphate (R00615, EC 3.6.1.-). Catalysed by ribosome biogenesis GTPase / thiamine phosphate phosphatase: rsgA.
  Thiamin diphosphate => Thiamin triphosphate. Thiamin diphosphate + ADP <=> Thiamin triphosphate + AMP (R11319, EC 2.7.4.3). Catalysed by adenylate kinase: QNK01_02970.
  [Enzyme]-cysteine + L-Cysteine => [Enzyme]-S-sulfanylcysteine. [Enzyme]-cysteine + L-Cysteine <=> [Enzyme]-S-sulfanylcysteine + L-Alanine (R07460, EC 2.8.1.7). Catalysed by cysteine desulfurase: QNK01_08060, QNK01_08205.

## Compounds on the reference map, across all species
NAD+; Pyridoxal phosphate; Pyruvate; Glycine; Thiamin diphosphate; L-Tyrosine; L-Cysteine; D-Glyceraldehyde 3-phosphate; Thiamine; Thiamin monophosphate; 4-Amino-5-hydroxymethyl-2-methylpyrimidine; Thiamine acetic acid; Thiamin triphosphate; Aminoimidazole ribotide; 5-(2-Hydroxyethyl)-4-methylthiazole; 4-Methyl-5-(2-phosphooxyethyl)thiazole; 4-Amino-2-methyl-5-(phosphooxymethyl)pyrimidine; 4-Amino-5-hydroxymethyl-2-methylpyrimidine diphosphate; Thiamine aldehyde; 1-Deoxy-D-xylulose 5-phosphate; Iminoglycine; Sulfur-carrier protein; [Enzyme]-cysteine; [Enzyme]-S-sulfanylcysteine; Adenylyl-[sulfur-carrier protein]; Thiocarboxy-[sulfur-carrier protein]; N-Formyl-4-amino-5-aminomethyl-2-methylpyrimidine; 2-[(2R,5Z)-2-Carboxy-4-methylthiazol-5(2H)-ylidene]ethyl phosphate; 2-(2-Carboxy-4-methylthiazol-5-yl)ethyl phosphate; 4-Amino-5-aminomethyl-2-methylpyrimidine; ADP-5-ethyl-4-methylthiazole-2-carboxylate

This pathway is Thiamine metabolism - Desemzia incerta.
KEGG pathway dinc00730
Class: Metabolism > Metabolism of cofactors and vitamins

## Modules complete in this genome
  Thiamine salvage pathway, HMP/HET => TMP (M00899)

## Related pathways
  Glycolysis / Gluconeogenesis; Purine metabolism; Glycine, serine and threonine metabolism; Cysteine and methionine metabolism; Vitamin B6 metabolism
